MapMan bin: Protein biosynthesis > translation initiation > Pre-Initiation Complex (PIC) module > eIF3 mRNA-to-PIC binding complex > component eIF3i
Species: Oryza alta
Database: MapMan bin assignment (PLAZA 5.0)
Identifier: 17.4.1.3.9
Parent bin: Protein biosynthesis > translation initiation > Pre-Initiation Complex (PIC) module > eIF3 mRNA-to-PIC binding complex

Genes assigned to this bin (3):
- GWHGAZTO047823
- GWHGAZTO033579
- GWHGAZTO094403
